Organism: Chondromyces crocatus. Proteins placed by automatic annotation (unreviewed entries).

Sub-pathway: (S)-malate from isocitrate
Step 2 of 2: malate synthase (EC 2.3.3.9). Genes: aceB (CMC5_008040, A0A0K1E7Z3)
  glyoxylate + acetyl-CoA + H2O = (S)-malate + CoA + H(+) [RHEA:18181]

Pathway: glyoxylate cycle (carbohydrate metabolism) in Chondromyces crocatus.
